Pathway: Oxidative phosphorylation - Sediminibacillus dalangtanensis
KEGG pathway sedd00190
Organism: Sediminibacillus dalangtanensis (Prokaryotes > Bacteria > Bacilli > Sediminibacillus)
Genes are placed on KEGG's reference pathway by orthology. The organism may not use every step.
Class: Metabolism > Energy metabolism

Reactions:
- Succinate + Quinone => Fumarate + Hydroquinone. Quinone + Succinate <=> Hydroquinone + Fumarate (R02164, EC 1.3.5.1). Catalysed by succinate dehydrogenase flavoprotein subunit: sdhA (ERJ70_12300); succinate dehydrogenase iron-sulfur subunit: sdhB (ERJ70_12295); succinate dehydrogenase cytochrome b subunit: ERJ70_12305.

Other genes on the map:
- ERJ70_07550: FAD-dependent oxidoreductase [K03885; EC 1.6.5.9]
- ERJ70_13310: FAD-dependent oxidoreductase [K03885; EC 1.6.5.9]
- ERJ70_10240: Rieske 2Fe-2S domain-containing protein [K03886; EC 7.1.1.8]
- ERJ70_10235: cytochrome b6 [K03887; EC 7.1.1.8]
- ERJ70_10230: cytochrome

Modules complete in this genome:
- Cytochrome bc1 complex respiratory unit (M00151)
- Cytochrome c oxidase, prokaryotes (M00155)
- Cytochrome aa3-600 menaquinol oxidase (M00416)
- F-type ATPase, prokaryotes and chloroplasts (M00157)
